Organism: Mus musculus (translated from human by orthology)
Evidence: text mining, prediction, high-throughput screens or automatic expansion of pathway diagrams; not curated as such by hand

Text-mined or predicted regulation:
Transcription factors without a cited paper, each regulates transcription of [this gene product]: Ctcf, Tal1 [PAZAR, DoRothEA confidence D]

Target: Clec4d
Identifier: Q9Z2H6
Protein name: C-type lectin domain family 4 member D